Pathway: Pantothenate and CoA biosynthesis - Ruditapes philippinarum (Manila clam)
KEGG pathway rphi00770
Organism: Ruditapes philippinarum (Manila clam) (Eukaryotes > Animals > other Protostomes > Mollusks)
The steps and any description are KEGG's general ones. This genome's genes are matched to them by orthology.
Class: Metabolism > Metabolism of cofactors and vitamins

Coenzyme A biosynthesis, pantothenate => CoA (module M00120, complete in this genome):
1. Pantothenate => D-4'-Phosphopantothenate. ATP + Pantothenate <=> ADP + D-4'-Phosphopantothenate (R03018, EC 2.7.1.33). Catalysed by type II pantothenate kinase: 132744475.
2. D-4'-Phosphopantothenate => (R)-4'-Phosphopantothenoyl-L-cysteine. ATP + D-4'-Phosphopantothenate + L-Cysteine <=> AMP + Diphosphate + (R)-4'-Phosphopantothenoyl-L-cysteine (R04230, EC 6.3.2.51). Catalysed by phosphopantothenate---cysteine ligase (ATP): 132718706, 132731859.
3. (R)-4'-Phosphopantothenoyl-L-cysteine => Pantetheine 4'-phosphate. (R)-4'-Phosphopantothenoyl-L-cysteine <=> Pantetheine 4'-phosphate + CO2 (R03269, EC 4.1.1.36). Catalysed by phosphopantothenoylcysteine decarboxylase: 132738009.
4. Pantetheine 4'-phosphate <=> Dephospho-CoA. ATP + Pantetheine 4'-phosphate <=> Diphosphate + Dephospho-CoA (R03035, EC 2.7.7.3). Catalysed by phosphopantetheine adenylyltransferase / dephospho-CoA kinase: 132739046.
5. Dephospho-CoA => CoA. ATP + Dephospho-CoA <=> ADP + CoA (R00130, EC 2.7.1.24). Catalysed by phosphopantetheine adenylyltransferase / dephospho-CoA kinase: 132739046.

Pyrimidine degradation, uracil => beta-alanine, thymine => 3-aminoisobutanoate (module M00046, complete in this genome):
1. Uracil <=> 5,6-Dihydrouracil. 5,6-Dihydrouracil + NADP+ <=> Uracil + NADPH + H+ (R00978, EC 1.3.1.2). Catalysed by dihydropyrimidine dehydrogenase (NADP+): 132757871.
2. 5,6-Dihydrouracil => 3-Ureidopropionate. 5,6-Dihydrouracil + H2O <=> 3-Ureidopropionate (R02269, EC 3.5.2.2). Catalysed by dihydropyrimidinase: 132737038.
3. 3-Ureidopropionate => beta-Alanine. 3-Ureidopropionate + H2O <=> beta-Alanine + CO2 + Ammonia (R00905, EC 3.5.1.6). Catalysed by beta-ureidopropionase: 132745898.
4. New starting compound: Thymine => (R)-5,6-Dihydrothymine. (R)-5,6-Dihydrothymine + NADP+ <=> Thymine + NADPH + H+ (R01415, EC 1.3.1.2). Catalysed by dihydropyrimidine dehydrogenase (NADP+): 132757871.
5. (R)-5,6-Dihydrothymine => (R)-3-Ureidoisobutyrate. (R)-5,6-Dihydrothymine + H2O <=> (R)-3-Ureidoisobutyrate (R03055, EC 3.5.2.2). Catalysed by dihydropyrimidinase: 132737038.
6. (R)-3-Ureidoisobutyrate => (R)-3-Amino-2-methylpropanoate. (R)-3-Ureidoisobutyrate + H2O <=> (R)-3-Amino-2-methylpropanoate + CO2 + Ammonia (R04666, EC 3.5.1.6). Catalysed by beta-ureidopropionase: 132745898.

Further reactions:
* L-Valine <=> 3-Methyl-2-oxobutanoic acid. L-Valine + 2-Oxoglutarate <=> 3-Methyl-2-oxobutanoic acid + L-Glutamate (R01214, EC 2.6.1.42). Catalysed by branched-chain amino acid aminotransferase: 132733840.
* L-Aspartate => beta-Alanine. L-Aspartate <=> beta-Alanine + CO2 (R00489, EC 4.1.1.11). Catalysed by sulfinoalanine decarboxylase / aspartate 1-decarboxylase: 132715593, 132735581, 132735582, 132747298, 132747396, 132754052.
* Spermine => 3-Aminopropanal. Spermine + Oxygen + H2O <=> Spermidine + 3-Aminopropanal + Hydrogen peroxide (R09076, EC 1.5.3.17). Catalysed by polyamine oxidase: 132719912.
* 3-Aminopropanal => beta-Alanine. 3-Aminopropanal + NAD+ + H2O <=> beta-Alanine + NADH + H+ (R00904, EC 1.2.1.3). Catalysed by aldehyde dehydrogenase (NAD+): 132721204, 132730707, 132737429, 132744781.
* CoA + Apo-[acyl-carrier protein] => Acyl-carrier protein + Adenosine 3',5'-bisphosphate. CoA + Apo-[acyl-carrier protein] <=> Adenosine 3',5'-bisphosphate + Acyl-carrier protein (R01625, EC 2.7.8.-). Catalysed by 4'-phosphopantetheinyl transferase: 132755771.
* Pantetheine => Pantetheine 4'-phosphate. ATP + Pantetheine <=> ADP + Pantetheine 4'-phosphate (R02971, EC 2.7.1.33). Catalysed by type II pantothenate kinase: 132744475.
* Pantetheine => Pantothenate. Pantetheine + H2O <=> Pantothenate + Cysteamine (R02973, EC 3.5.1.92). Catalysed by pantetheine hydrolase: 132730077, 132730087, 132732357, 132753748, 132757146, 132757147, 132757152, 132758016, 132758020, 132758021.
* N-((R)-Pantothenoyl)-L-cysteine => (R)-4'-Phosphopantothenoyl-L-cysteine. ATP + N-((R)-Pantothenoyl)-L-cysteine <=> ADP + (R)-4'-Phosphopantothenoyl-L-cysteine (R04391, EC 2.7.1.33). Catalysed by type II pantothenate kinase: 132744475.

Modules complete in this genome:
* Pyrimidine degradation, uracil => beta-alanine, thymine => 3-aminoisobutanoate (M00046)
* Coenzyme A biosynthesis, pantothenate => CoA (M00120)
